beta-Alanine metabolism - Bacillus caldolyticus
KEGG pathway bcal00410
Organism: Bacillus caldolyticus (Prokaryotes > Bacteria > Bacilli > Geobacillus)
Genes are placed on KEGG's reference pathway by orthology. The organism may not use every step.
Class: Metabolism > Metabolism of other amino acids

Reactions:
Propanoyl-CoA <=> Propenoyl-CoA. Electron-transferring flavoprotein + Propanoyl-CoA <=> Reduced electron-transferring flavoprotein + Propenoyl-CoA (R04432, EC 1.3.8.1). Catalysed by butyryl-CoA dehydrogenase: CWI35_11065.
Propenoyl-CoA <=> 3-Hydroxypropionyl-CoA. 3-Hydroxypropionyl-CoA <=> Propenoyl-CoA + H2O (R03045, EC 4.2.1.17). Catalysed by enoyl-CoA hydratase: CWI35_00225.
3-Oxopropanoate => Acetyl-CoA. 3-Oxopropanoate + CoA + NAD+ <=> Acetyl-CoA + CO2 + NADH + H+ (R00705, EC 1.2.1.18, 1.2.1.27). Catalysed by malonate-semialdehyde dehydrogenase (acetylating) / methylmalonate-semialdehyde dehydrogenase: mmsA (CWI35_00545).
3-Oxopropanoate => Acetyl-CoA. 3-Oxopropanoate + CoA + NADP+ <=> Acetyl-CoA + CO2 + NADPH + H+ (R00706, EC 1.2.1.18). Catalysed by malonate-semialdehyde dehydrogenase (acetylating) / methylmalonate-semialdehyde dehydrogenase: mmsA.
beta-Alanine => Pantothenate. ATP + (R)-Pantoate + beta-Alanine <=> AMP + Diphosphate + Pantothenate (R02473, EC 6.3.2.1). Catalysed by pantoate--beta-alanine ligase: CWI35_17545.
L-Aspartate => beta-Alanine. L-Aspartate <=> beta-Alanine + CO2 (R00489, EC 4.1.1.11). Catalysed by aspartate 1-decarboxylase: panD (CWI35_17550).
3-Aminopropanal => beta-Alanine. 3-Aminopropanal + NAD+ + H2O <=> beta-Alanine + NADH + H+ (R00904, EC 1.2.1.3). Catalysed by aldehyde dehydrogenase (NAD+): CWI35_00235.
4-Aminobutyraldehyde => 4-Aminobutanoate. 4-Aminobutyraldehyde + NAD+ + H2O <=> 4-Aminobutanoate + NADH + H+ (R02549, EC 1.2.1.3). Catalysed by aldehyde dehydrogenase (NAD+): CWI35_00235.
